Protein processing in endoplasmic reticulum - Onychostruthus taczanowskii (white-rumped snowfinch)
KEGG pathway otc04141
Organism: Onychostruthus taczanowskii (white-rumped snowfinch) (Eukaryotes > Animals > Birds > Passeriformes)
The steps and any description are KEGG's general ones. This genome's genes are matched to them by orthology.
Class: Genetic Information Processing > Folding, sorting and degradation

Interactions and regulation (reference wiring, genes placed by orthology):
  Key: -> activation, -| inhibition, => induced expression, =| repressed expression, --- binding, -+- dissociation, ..> indirect effect, -/- lost interaction, ... state change.
  SEC13/SEC31A/SEC31B --- SEC23A group (SEC23A, SEC23B, SEC24A, SEC24D, SEC24C, SEC24B); SAR1B/SAR1A
  PREB -> SAR1B/SAR1A
  ERO1A/ERO1B -> P4HB group (P4HB, PDIA4, PDIA6, ERP29, TXNDC5)
  BCAP31 --- the complex of SSR1/SSR2/SSR4 + SEC61A2 group (SEC61A2, SEC61A1, SEC61B, SEC61G)
  SVIP -| UBXN4 group (UBXN4, UBXN2A, UBXN6, NSFL1C); NPLOC4
  SVIP --- VCP
  UBXN4 group --- VCP
  NPLOC4 --- VCP; UFD1
  EIF2AK3 phosphorylates EIF2S1
  EIF2AK3 -> NFE2L2
  EIF2S1 -> ATF4
  ATF4 -> DDIT3
  DDIT3 -| BCL2
  NFE2L2 -> DDIT3
  WFS1 -| ATF6
  ATF6 -> DDIT3
  ERN2/ERN1 -> TRAF2; XBP1
  TRAF2 -> MAP3K5
  MAP3K5 -> MAP2K7
  MAP2K7 -> MAPK9/MAPK10/MAPK8
  XBP1 -> DDIT3
  BCL2 -| BAK1
  BAK1 -> CAPN11/CAPN1/CAPN2

Genes:
  121338770: dolichyl-diphosphooligosaccharide---protein glycosyltransferase subunit 4 [K00730]
  OST4 (121338771): dolichyl-diphosphooligosaccharide---protein glycosyltransferase subunit 4 [K00730]
  MOGS (121334937): mannosyl-oligosaccharide glucosidase [K01228; EC 3.2.1.106]
  MAN1A2 (121339238): mannosyl-oligosaccharide 1,2-alpha-mannosidase IB [K01230; EC 3.2.1.113]
  MAN1C1 (121342744): mannosyl-oligosaccharide 1,2-alpha-mannosidase IC isoform X1 [K01230; EC 3.2.1.113]
  MAN1A1 (121346282): mannosyl-oligosaccharide 1,2-alpha-mannosidase IA [K01230; EC 3.2.1.113]
  CAPN11 (121335748): calpain-11 [K01367; EC 3.4.22.52]
  CAPN1 (121339668): calpain-1 catalytic subunit [K01367; EC 3.4.22.52]
  NGLY1 (121339590): peptide-N(4)-(N-acetyl-beta- glucosaminyl)asparagine amidase isoform X1 [K01456; EC 3.5.1.52]
  BCL2 (121348363): apoptosis regulator Bcl-2 [K02161]
  SKP1 (121332298): S-phase kinase-associated protein 1 [K03094]
  TRAF2 (121336904): TNF receptor-associated factor 2 isoform X1 [K03173; EC 2.3.2.27]
  EIF2S1 (121332741): eukaryotic translation initiation factor 2 subunit 1 [K03237]
  HSPA8 (121340919): heat shock cognate 71 kDa protein [K03283]
  CUL1 (121346973): cullin-1 [K03347]
  CAPN2 (121346915): calpain-2 catalytic subunit [K03853; EC 3.4.22.53]
  RBX1 (121342452): E3 ubiquitin-protein ligase RBX1 [K03868; EC 2.3.2.32]
  HSP90AB1 (121335747): heat shock protein HSP 90-beta [K04079]
  HSP90AA1 (121348338): heat shock protein HSP 90-alpha [K04079]
  ATF4 (121342294): cyclic AMP-dependent transcription factor ATF-4 [K04374]
  MAP3K5 (121346192): mitogen-activated protein kinase kinase kinase 5 isoform X1 [K04426; EC 2.7.11.25]
  MAP2K7 (121339061): dual specificity mitogen-activated protein kinase kinase 7 isoform X1 [K04431; EC 2.7.12.2]
  MAPK9 (121332208): mitogen-activated protein kinase 9 isoform X1 [K04440; EC 2.7.11.24]
  MAPK10 (121339886): mitogen-activated protein kinase 10 isoform X1 [K04440; EC 2.7.11.24]
  MAPK8 (121341643): mitogen-activated protein kinase 8 isoform X1 [K04440; EC 2.7.11.24]
  DDIT3 (121334313): DNA damage-inducible transcript 3 protein [K04452]
  UBQLN1 (121332037): ubiquilin [K04523]
  UBQLN4 (121332142): ubiquilin [K04523]
  UBE2J2 (121344137): ubiquitin-conjugating enzyme E2 J2 [K04554; EC 2.3.2.23]
  UBE2G2 (121342112): ubiquitin-conjugating enzyme E2 G2 isoform X1 [K04555; EC 2.3.2.23]
  PRKN (121335883): E3 ubiquitin-protein ligase parkin [K04556; EC 2.3.2.31]
  SSR4 (121340612): translocon-associated protein subunit delta [K04571]
  GANAB (121339073): neutral alpha-glucosidase AB [K05546; EC 3.2.1.207]
  NFE2L2 (121335509): nuclear factor erythroid 2-related factor 2 isoform X1 [K05638]
  UBE2D2 (121332538): ubiquitin-conjugating enzyme E2 D2 isoform X1 [K06689; EC 2.3.2.23]
  UBE2D1 (121336124): ubiquitin-conjugating enzyme E2 D1 isoform X1 [K06689; EC 2.3.2.23]
  UBE2D3 (121346591): ubiquitin-conjugating enzyme E2 D3 isoform X1 [K06689; EC 2.3.2.23]
  STT3B (121337599): dolichyl-diphosphooligosaccharide--protein glycosyltransferase subunit STT3B [K07151; EC 2.4.99.18]
  STT3A (121340820): dolichyl-diphosphooligosaccharide--protein glycosyltransferase subunit STT3A [K07151; EC 2.4.99.18]
  SEC61G (121346990): protein transport protein SEC61 subunit gamma and related proteins [K07342]
  MBTPS2 (121333464): membrane-bound transcription factor site-2 protease isoform X1 [K07765; EC 3.4.24.85]
  SAR1B (121332288): GTP-binding protein SAR1 [K07953; EC 3.6.5.-]
  SAR1A (121336074): GTP-binding protein SAR1 [K07953; EC 3.6.5.-]
  CANX (121332279): calnexin [K08054]
  PDIA3 (121343502): protein disulfide-isomerase A3 [K08056; EC 5.3.4.1]
  CALR (121340052): calreticulin [K08057]
  MBTPS1 (121333755): membrane-bound transcription factor site-1 protease isoform X1 [K08653; EC 3.4.21.112]
  ERN2 (121334599): serine/threonine-protein kinase/endoribonuclease IRE2 [K08852; EC 2.7.11.1, 3.1.26.-]
  ERN1 (121338306): serine/threonine-protein kinase/endoribonuclease IRE1 [K08852; EC 2.7.11.1, 3.1.26.-]
  EIF2AK3 (121335198): eukaryotic translation initiation factor 2-alpha kinase 3 [K08860; EC 2.7.11.1]
  XBP1 (121338940): X-box-binding protein 1 [K09027]
  ATF6 (121344242): cyclic AMP-dependent transcription factor ATF-6 alpha isoform X1 [K09054]
  SEC61B (121337770): protein transport protein SEC61 subunit beta [K09481]
  HSPA4L (121339863): heat shock protein 110kDa [K09485]
  HSPH1 (121341986): heat shock protein 110kDa [K09485]
  HYOU1 (121340741): hypoxia up-regulated 1 [K09486]
  HSP90B1 (121347865): heat shock protein 90kDa beta [K09487]
  HSPA5 (121337150): endoplasmic reticulum chaperone BiP [K09490; EC 5.6.1.10]
  121332122: DnaJ homolog subfamily A member 1 [K09502]
  DNAJA1 (121332677): DnaJ homolog subfamily A member 1 [K09502]
  DNAJA2 (121333842): DnaJ homolog subfamily A member 2 [K09503]
  121341596: DnaJ homolog subfamily B member 1 [K09507]
  DNAJB2 (121335377): DnaJ homolog subfamily B member 2 [K09508]
  DNAJB11 (121342173): DnaJ homolog subfamily B member 11 [K09517]
  DNAJB12 (121336061): DnaJ homolog subfamily B member 12 [K09518]
  DNAJC1 (121338053): DnaJ homolog subfamily C member 1 [K09521]
  DNAJC3 (121345982): DnaJ homolog subfamily C member 3 [K09523]
  DNAJC5 (121331570): DnaJ homolog subfamily C member 5 [K09525]
  DNAJC5G (121336244): DnaJ homolog subfamily C member 5 [K09525]
  DNAJC5B (121340264): DnaJ homolog subfamily C member 5 [K09525]
  DNAJC10 (121335410): DnaJ homolog subfamily C member 10 [K09530; EC 1.8.4.-]
  SEC63 (121341397): translocation protein SEC63 [K09540]
  CRYAA (121333492): crystallin, alpha A [K09541]
  CRYAB (121340872): alpha-crystallin B chain isoform X1 [K09542]
  BAG1 (121337763): BCL2-associated athanogene 1 [K09555]
  BAG2 (121339144): BCL2-associated athanogene 2 [K09556]
  STUB1 (121336175): E3 ubiquitin-protein ligase CHIP [K09561; EC 2.3.2.27]
  P4HB (121338349): protein disulfide-isomerase [K09580; EC 5.3.4.1]
  PDIA4 (121346976): protein disulfide-isomerase A4 [K09582; EC 5.3.4.1]
  PDIA6 (121344412): protein disulfide-isomerase A6 [K09584; EC 5.3.4.1]
  ERP29 (121338820): endoplasmic reticulum protein 29 [K09586]
  LMAN1 (121335551): lectin, mannose-binding 1 [K10080]
  LMAN2 (121332484): lectin, mannose-binding 2 [K10082]
  EDEM1 (121347282): ER degradation enhancer, mannosidase alpha-like 1 [K10084]
  121343819: ER degradation enhancer, mannosidase alpha-like 2 [K10085]
  EDEM3 (121344584): ER degradation enhancer, mannosidase alpha-like 3 [K10086]
  OS9 (121334271): protein OS-9 [K10088]
  121343930: F-box only protein 2-like [K10099]
  121343928: F-box only protein 6-like [K10100]
  UBE2G1 (121333327): ubiquitin-conjugating enzyme E2 G1 [K10575; EC 2.3.2.23]
  UBE2J1 (121340049): ubiquitin-conjugating enzyme E2 J1 isoform X1 [K10578; EC 2.3.2.23]
  UBE4B (121343981): ubiquitin conjugation factor E4 B isoform X1 [K10597; EC 2.3.2.27]
  SYVN1 (121339671): E3 ubiquitin-protein ligase synoviolin [K10601; EC 2.3.2.27]
  AMFR (121333822): E3 ubiquitin-protein ligase AMFR [K10636; EC 2.3.2.36]
  MARCHF6 (121339686): E3 ubiquitin-protein ligase MARCHF6 isoform X1 [K10661; EC 2.3.2.27]
  RNF185 (121344521): E3 ubiquitin-protein ligase RNF185 [K10666; EC 2.3.2.27]
  RAD23B (121331990): UV excision repair protein RAD23 [K10839]
  RAD23A (121340053): UV excision repair protein RAD23 [K10839]
  ERO1A (121338636): ERO1-like protein alpha [K10950; EC 1.8.4.-]
  SEC61A2 (121340595): protein transport protein SEC61 subunit alpha [K10956]
  SEC61A1 (121347333): protein transport protein SEC61 subunit alpha [K10956]
  ERO1B (121340999): ERO1-like protein beta [K10976; EC 1.8.4.-]
  DERL1 (121337418): Derlin-1 [K11519]
  UGGT1 (121342109): UDP-glucose:glycoprotein glucosyltransferase [K11718; EC 2.4.1.-]
  UGGT2 (121346020): UDP-glucose:glycoprotein glucosyltransferase [K11718; EC 2.4.1.-]
  ATXN3 (121332873): ataxin-3 isoform X1 [K11863; EC 3.4.22.-]
  SEC62 (121336559): translocation protein SEC62 [K12275]
  RPN1 (121347309): dolichyl-diphosphooligosaccharide---protein glycosyltransferase subunit 1 (ribophorin I) [K12666]
  RPN2 (121343816): dolichyl-diphosphooligosaccharide---protein glycosyltransferase subunit 2 (ribophorin II) [K12667]
  DAD1 (121347643): dolichyl-diphosphooligosaccharide---protein glycosyltransferase subunit DAD1/OST2 [K12668]
  DDOST (121343912): dolichyl-diphosphooligosaccharide---protein glycosyltransferase subunit DDOST/WBP1 [K12670]
  SSR1 (121340431): translocon-associated protein subunit alpha [K13249]
  SSR2 (121332154): translocon-associated protein subunit beta [K13250]
  VCP (121345270): transitional endoplasmic reticulum ATPase [K13525]
  YOD1 (121345532): ubiquitin thioesterase OTU1 [K13719; EC 3.1.2.-]
  TXNDC5 (121340425): thioredoxin domain-containing protein 5 [K13984; EC 5.3.4.1]
  121344417: Derlin-2/3 [K13989]
  DERL2 (121345699): Derlin-2/3 [K13989]
  CKAP4 (121342433): cytoskeleton-associated protein 4 [K13999]
  RRBP1 (121346346): ribosome-binding protein 1 [K14000]
  SIL1 (121343100): nucleotide exchange factor SIL1 [K14001]
  PREB (121338765): prolactin regulatory element-binding protein [K14003]
  SEC13 (121347110): protein SEC13 homolog [K14004]
  SEC31A (121339858): protein transport protein SEC31 [K14005]
  SEC31B (121341690): protein transport protein SEC31 [K14005]
  SEC23A (121333242): protein transport protein SEC23 [K14006]
  SEC23B (121346385): protein transport protein SEC23 [K14006]
  SEC24A (121332287): protein transport protein SEC24 [K14007]
  SEC24D (121332958): protein transport protein SEC24 [K14007]
  SEC24C (121336070): protein transport protein SEC24 [K14007]
  SEC24B (121348424): protein transport protein SEC24 [K14007]
  ERLEC1 (121342591): endoplasmic reticulum lectin 1 [K14008]
  BCAP31 (121339647): B-cell receptor-associated protein 31 [K14009]
  TRAM1 (121340119): translocating chain-associated membrane protein 1 [K14010]
  UBXN6 (121347080): UBX domain-containing protein 6 [K14011]
  NSFL1C (121331584): UBX domain-containing protein 1 [K14012]
  SVIP (121333698): small VCP/p97-interacting protein [K14014]
  NPLOC4 (121338300): nuclear protein localization protein 4 [K14015]
  UFD1 (121338861): ubiquitin fusion degradation protein 1 [K14016]
  PLAA (121334203): phospholipase A-2-activating protein [K14018]
  WFS1 (121334989): wolfamin [K14020]
  BAK1 (121347987): Bcl-2 homologous antagonist/killer [K14021]
  SELENOS (121343500): selenoprotein S [K14025]
  SEL1L (121348286): SEL1 protein [K14026]
  HERPUD1 (121334032): homocysteine-responsive endoplasmic reticulum-resident ubiquitin-like domain member 1 protein [K14027]
  TUSC3 (121335060): dolichyl-diphosphooligosaccharide---protein glycosyltransferase subunit MAGT1/TUSC3 [K19478]
  MAGT1 (121346517): dolichyl-diphosphooligosaccharide---protein glycosyltransferase subunit MAGT1/TUSC3 [K19478]
  MAN1B1 (121336947): endoplasmic reticulum mannosyl-oligosaccharide 1,2-alpha-mannosidase [K23741; EC 3.2.1.209]
  UBXN4 (121337169): UBX domain-containing protein 1/4 [K24348]
  UBXN2A (121345116): UBX domain-containing protein 2A [K24349]
  OSTC (121331414): oligosaccharyltransferase complex subunit OSTC [K26501]
  TMEM258 (121340130): transmembrane protein 258 [K26502]
  121332136: dolichyl-diphosphooligosaccharide--protein glycosyltransferase subunit KCP2 [K28202]
  KRTCAP2 (121332137): dolichyl-diphosphooligosaccharide--protein glycosyltransferase subunit KCP2 [K28202]
